Organism: Oryza sativa ssp. japonica
Source: MapMan bin assignment (PLAZA 5.0)

Genes assigned to this bin (4):
LOC4329259 LOC4341880 LOC4347715 Os01g0819200

MapMan bin: Lipid metabolism > lipid trafficking > endoplasmic reticulum-plasma membrane lipid transfer > endoplasmic reticulum-plasma membrane tethering protein (SYTa/b/c)
Identifier: 5.8.1.2
Parent bin: Lipid metabolism > lipid trafficking > endoplasmic reticulum-plasma membrane lipid transfer
